# Fatty acid biosynthesis - Gleimia hominis
KEGG pathway ghm00061
Organism: Gleimia hominis (Prokaryotes > Bacteria > Actinomycetota > Gleimia)
Derived from the reference map by orthology, which does not show that the pathway is active here.
Class: Metabolism > Lipid metabolism

[Fatty acid biosynthesis, elongation (module M00083, complete in this genome)]
1) Acetyl-[acyl-carrier protein] + Malonyl-[acyl-carrier protein] => Acetoacetyl-[acp]. Acetyl-[acyl-carrier protein] + Malonyl-[acyl-carrier protein] <=> Acetoacetyl-[acp] + CO2 + Acyl-carrier protein (R04355, EC 2.3.1.-). Catalysed by fatty acid synthase, bacteria type: CJ187_008950.
2) Acetoacetyl-[acp] <=> (3R)-3-Hydroxybutanoyl-[acyl-carrier protein]. (3R)-3-Hydroxybutanoyl-[acyl-carrier protein] + NADP+ <=> Acetoacetyl-[acp] + NADPH + H+ (R04533, EC 1.1.1.100, 2.3.1.-). Catalysed by 3-oxoacyl-[acyl-carrier protein] reductase: CJ187_005790; fatty acid synthase, bacteria type: CJ187_008950.
3) (3R)-3-Hydroxybutanoyl-[acyl-carrier protein] <=> But-2-enoyl-[acyl-carrier protein]. (3R)-3-Hydroxybutanoyl-[acyl-carrier protein] <=> But-2-enoyl-[acyl-carrier protein] + H2O (R04428, EC 2.3.1.-). Catalysed by fatty acid synthase, bacteria type: CJ187_008950.
4) But-2-enoyl-[acyl-carrier protein] <=> Butyryl-[acp]. Butyryl-[acp] + NAD+ <=> But-2-enoyl-[acyl-carrier protein] + NADH + H+ (R04429, EC 2.3.1.-). Catalysed by fatty acid synthase, bacteria type: CJ187_008950.
5) Butyryl-[acp] + Malonyl-[acyl-carrier protein] => 3-Oxohexanoyl-[acp]. Butyryl-[acp] + Malonyl-[acyl-carrier protein] <=> 3-Oxohexanoyl-[acp] + CO2 + Acyl-carrier protein (R04952, EC 2.3.1.-). Catalysed by fatty acid synthase, bacteria type: CJ187_008950.
6) 3-Oxohexanoyl-[acp] <=> (3R)-3-Hydroxyhexanoyl-[acyl-carrier protein]. (3R)-3-Hydroxyhexanoyl-[acyl-carrier protein] + NADP+ <=> 3-Oxohexanoyl-[acp] + NADPH + H+ (R04953, EC 1.1.1.100, 2.3.1.-). Catalysed by 3-oxoacyl-[acyl-carrier protein] reductase: CJ187_005790; fatty acid synthase, bacteria type: CJ187_008950.
7) (3R)-3-Hydroxyhexanoyl-[acyl-carrier protein] <=> trans-Hex-2-enoyl-[acp]. (3R)-3-Hydroxyhexanoyl-[acyl-carrier protein] <=> trans-Hex-2-enoyl-[acp] + H2O (R04954, EC 2.3.1.-). Catalysed by fatty acid synthase, bacteria type: CJ187_008950.
8) trans-Hex-2-enoyl-[acp] <=> Hexanoyl-[acp]. Hexanoyl-[acp] + NAD+ <=> trans-Hex-2-enoyl-[acp] + NADH + H+ (R04955, EC 2.3.1.-). Catalysed by fatty acid synthase, bacteria type: CJ187_008950.
9) Hexanoyl-[acp] + Malonyl-[acyl-carrier protein] => 3-Oxooctanoyl-[acp]. Hexanoyl-[acp] + Malonyl-[acyl-carrier protein] <=> 3-Oxooctanoyl-[acp] + CO2 + Acyl-carrier protein (R04957, EC 2.3.1.-). Catalysed by fatty acid synthase, bacteria type: CJ187_008950.
10) 3-Oxooctanoyl-[acp] <=> (3R)-3-Hydroxyoctanoyl-[acyl-carrier protein]. (3R)-3-Hydroxyoctanoyl-[acyl-carrier protein] + NADP+ <=> 3-Oxooctanoyl-[acp] + NADPH + H+ (R04536, EC 1.1.1.100, 2.3.1.-). Catalysed by 3-oxoacyl-[acyl-carrier protein] reductase: CJ187_005790; fatty acid synthase, bacteria type: CJ187_008950.
11) (3R)-3-Hydroxyoctanoyl-[acyl-carrier protein] <=> trans-Oct-2-enoyl-[acp]. (3R)-3-Hydroxyoctanoyl-[acyl-carrier protein] <=> trans-Oct-2-enoyl-[acp] + H2O (R04537, EC 2.3.1.-). Catalysed by fatty acid synthase, bacteria type: CJ187_008950.
12) trans-Oct-2-enoyl-[acp] <=> Octanoyl-[acp]. Octanoyl-[acp] + NAD+ <=> trans-Oct-2-enoyl-[acp] + NADH + H+ (R04958, EC 2.3.1.-). Catalysed by fatty acid synthase, bacteria type: CJ187_008950.
13) Octanoyl-[acp] + Malonyl-[acyl-carrier protein] => 3-Oxodecanoyl-[acp]. Octanoyl-[acp] + Malonyl-[acyl-carrier protein] <=> 3-Oxodecanoyl-[acp] + CO2 + Acyl-carrier protein (R04960, EC 2.3.1.-). Catalysed by fatty acid synthase, bacteria type: CJ187_008950.
14) 3-Oxodecanoyl-[acp] <=> (3R)-3-Hydroxydecanoyl-[acyl-carrier protein]. (3R)-3-Hydroxydecanoyl-[acyl-carrier protein] + NADP+ <=> 3-Oxodecanoyl-[acp] + NADPH (R04534, EC 1.1.1.100, 2.3.1.-). Catalysed by 3-oxoacyl-[acyl-carrier protein] reductase: CJ187_005790; fatty acid synthase, bacteria type: CJ187_008950.
15) (3R)-3-Hydroxydecanoyl-[acyl-carrier protein] <=> trans-Dec-2-enoyl-[acp]. (3R)-3-Hydroxydecanoyl-[acyl-carrier protein] <=> trans-Dec-2-enoyl-[acp] + H2O (R04535, EC 2.3.1.-). Catalysed by fatty acid synthase, bacteria type: CJ187_008950.
16) trans-Dec-2-enoyl-[acp] <=> Decanoyl-[acp]. Decanoyl-[acp] + NAD+ <=> trans-Dec-2-enoyl-[acp] + NADH + H+ (R04961, EC 2.3.1.-). Catalysed by fatty acid synthase, bacteria type: CJ187_008950.
17) Decanoyl-[acp] + Malonyl-[acyl-carrier protein] => 3-Oxododecanoyl-[acp]. Decanoyl-[acp] + Malonyl-[acyl-carrier protein] <=> 3-Oxododecanoyl-[acp] + CO2 + Acyl-carrier protein (R04963, EC 2.3.1.-). Catalysed by fatty acid synthase, bacteria type: CJ187_008950.
18) 3-Oxododecanoyl-[acp] <=> (3R)-3-Hydroxydodecanoyl-[acyl-carrier protein]. (3R)-3-Hydroxydodecanoyl-[acyl-carrier protein] + NADP+ <=> 3-Oxododecanoyl-[acp] + NADPH + H+ (R04964, EC 1.1.1.100, 2.3.1.-). Catalysed by 3-oxoacyl-[acyl-carrier protein] reductase: CJ187_005790; fatty acid synthase, bacteria type: CJ187_008950.
19) (3R)-3-Hydroxydodecanoyl-[acyl-carrier protein] <=> trans-Dodec-2-enoyl-[acp]. (3R)-3-Hydroxydodecanoyl-[acyl-carrier protein] <=> trans-Dodec-2-enoyl-[acp] + H2O (R04965, EC 2.3.1.-). Catalysed by fatty acid synthase, bacteria type: CJ187_008950.
20) trans-Dodec-2-enoyl-[acp] <=> Dodecanoyl-[acyl-carrier protein]. Dodecanoyl-[acyl-carrier protein] + NAD+ <=> trans-Dodec-2-enoyl-[acp] + NADH + H+ (R04724, EC 2.3.1.-). Catalysed by fatty acid synthase, bacteria type: CJ187_008950.
21) Dodecanoyl-[acyl-carrier protein] + Malonyl-[acyl-carrier protein] => 3-Oxotetradecanoyl-[acp]. Dodecanoyl-[acyl-carrier protein] + Malonyl-[acyl-carrier protein] <=> 3-Oxotetradecanoyl-[acp] + CO2 + Acyl-carrier protein (R04726, EC 2.3.1.-). Catalysed by fatty acid synthase, bacteria type: CJ187_008950.
22) 3-Oxotetradecanoyl-[acp] <=> (3R)-3-Hydroxytetradecanoyl-[acyl-carrier protein]. (3R)-3-Hydroxytetradecanoyl-[acyl-carrier protein] + NADP+ <=> 3-Oxotetradecanoyl-[acp] + NADPH + H+ (R04566, EC 1.1.1.100, 2.3.1.-). Catalysed by 3-oxoacyl-[acyl-carrier protein] reductase: CJ187_005790; fatty acid synthase, bacteria type: CJ187_008950.
23) (3R)-3-Hydroxytetradecanoyl-[acyl-carrier protein] <=> trans-Tetradec-2-enoyl-[acp]. (3R)-3-Hydroxytetradecanoyl-[acyl-carrier protein] <=> trans-Tetradec-2-enoyl-[acp] + H2O (R04568, EC 2.3.1.-). Catalysed by fatty acid synthase, bacteria type: CJ187_008950.
24) trans-Tetradec-2-enoyl-[acp] <=> Tetradecanoyl-[acp]. Tetradecanoyl-[acp] + NAD+ <=> trans-Tetradec-2-enoyl-[acp] + NADH + H+ (R04966, EC 2.3.1.-). Catalysed by fatty acid synthase, bacteria type: CJ187_008950.
25) Tetradecanoyl-[acp] + Malonyl-[acyl-carrier protein] => 3-Oxohexadecanoyl-[acp]. Tetradecanoyl-[acp] + Malonyl-[acyl-carrier protein] <=> 3-Oxohexadecanoyl-[acp] + CO2 + Acyl-carrier protein (R04968, EC 2.3.1.-). Catalysed by fatty acid synthase, bacteria type: CJ187_008950.
26) 3-Oxohexadecanoyl-[acp] <=> (3R)-3-Hydroxypalmitoyl-[acyl-carrier protein]. (3R)-3-Hydroxypalmitoyl-[acyl-carrier protein] + NADP+ <=> 3-Oxohexadecanoyl-[acp] + NADPH + H+ (R04543, EC 1.1.1.100, 2.3.1.-). Catalysed by 3-oxoacyl-[acyl-carrier protein] reductase: CJ187_005790; fatty acid synthase, bacteria type: CJ187_008950.
27) (3R)-3-Hydroxypalmitoyl-[acyl-carrier protein] <=> trans-Hexadec-2-enoyl-[acp]. (3R)-3-Hydroxypalmitoyl-[acyl-carrier protein] <=> trans-Hexadec-2-enoyl-[acp] + H2O (R04544, EC 2.3.1.-). Catalysed by fatty acid synthase, bacteria type: CJ187_008950.
28) trans-Hexadec-2-enoyl-[acp] <=> Hexadecanoyl-[acp]. Hexadecanoyl-[acp] + NAD+ <=> trans-Hexadec-2-enoyl-[acp] + NADH + H+ (R04969, EC 2.3.1.-). Catalysed by fatty acid synthase, bacteria type: CJ187_008950.

[Fatty acid biosynthesis, initiation (module M00082, partly present)]
1) Acetyl-CoA <=> Malonyl-CoA. ATP + Acetyl-CoA + HCO3- <=> ADP + Orthophosphate + Malonyl-CoA (R00742, EC 6.4.1.2). Catalysed by acetyl-CoA/propionyl-CoA/long-chain acyl-CoA carboxylase, biotin carboxylase, biotin carboxyl carrier protein: CJ187_008940.
2) Malonyl-CoA => Malonyl-[acyl-carrier protein]. Malonyl-CoA + Acyl-carrier protein <=> CoA + Malonyl-[acyl-carrier protein] (R01626, EC 2.3.1.-). Catalysed by fatty acid synthase, bacteria type: CJ187_008950.
3) From the substrate of step 1: Acetyl-CoA => Acetyl-[acyl-carrier protein]. Acetyl-CoA + Acyl-carrier protein <=> CoA + Acetyl-[acyl-carrier protein] (R01624, EC 2.3.1.-). Catalysed by fatty acid synthase, bacteria type: CJ187_008950.
4) Acetyl-[acyl-carrier protein] + Malonyl-[acyl-carrier protein] => Acetoacetyl-[acp]. Reaction R04355 (CJ187_008950), as in step 1 of module M00083.

[Further reactions]
- Hexadecanoic acid => Palmitoyl-CoA. ATP + Hexadecanoic acid + CoA <=> AMP + Palmitoyl-CoA + Diphosphate (R01280, EC 6.2.1.3). Catalysed by long-chain-fatty-acid---CoA ligase: CJ187_002155, CJ187_002595, CJ187_002900.
- 3-Oxoacyl-[acyl-carrier protein] <=> (3R)-3-Hydroxyacyl-[acyl-carrier protein]. (3R)-3-Hydroxyacyl-[acyl-carrier protein] + NADP+ <=> 3-Oxoacyl-[acyl-carrier protein] + NADPH + H+ (R02767, EC 1.1.1.100). Catalysed by 3-oxoacyl-[acyl-carrier protein] reductase: CJ187_005790.
- Hexadecanoyl-[acp] + Malonyl-[acyl-carrier protein] => 3-Oxostearoyl-[acp]. Hexadecanoyl-[acp] + Malonyl-[acyl-carrier protein] <=> 3-Oxostearoyl-[acp] + Acyl-carrier protein + CO2 (R07762, EC 2.3.1.-). Catalysed by fatty acid synthase, bacteria type: CJ187_008950.
- 3-Oxostearoyl-[acp] <=> (3R)-3-Hydroxyoctadecanoyl-[acyl-carrier protein]. 3-Oxostearoyl-[acp] + NADPH + H+ <=> (3R)-3-Hydroxyoctadecanoyl-[acyl-carrier protein] + NADP+ (R07763, EC 1.1.1.100, 2.3.1.-). Catalysed by 3-oxoacyl-[acyl-carrier protein] reductase: CJ187_005790; fatty acid synthase, bacteria type: CJ187_008950.
- (3R)-3-Hydroxyoctadecanoyl-[acyl-carrier protein] <=> (2E)-Octadecenoyl-[acp]. (3R)-3-Hydroxyoctadecanoyl-[acyl-carrier protein] <=> (2E)-Octadecenoyl-[acp] + H2O (R07764, EC 2.3.1.-). Catalysed by fatty acid synthase, bacteria type: CJ187_008950.
- (2E)-Octadecenoyl-[acp] <=> Octadecanoyl-[acyl-carrier protein]. (2E)-Octadecenoyl-[acp] + NADH + H+ <=> Octadecanoyl-[acyl-carrier protein] + NAD+ (R07765, EC 2.3.1.-). Catalysed by fatty acid synthase, bacteria type: CJ187_008950.
- Hexadecanoyl-[acp] => Palmitoyl-CoA. Hexadecanoyl-[acp] + CoA <=> Palmitoyl-CoA + Acyl-carrier protein (R10700, EC 2.3.1.-). Catalysed by fatty acid synthase, bacteria type: CJ187_008950.
- Long-chain fatty acid => Long-chain acyl-CoA. ATP + Long-chain fatty acid + CoA <=> AMP + Diphosphate + Long-chain acyl-CoA (R00390, EC 6.2.1.3). Catalysed by long-chain-fatty-acid---CoA ligase: CJ187_002155, CJ187_002595, CJ187_002900.
- Malonyl-CoA + Acetyl-CoA => Long-chain acyl-CoA. Acetyl-CoA + n Malonyl-CoA + n NADPH + n NADH + 2n H+ <=> Long-chain acyl-CoA + n CoA + n CO2 + n NADP+ + n NAD+ + n H2O (R12328, EC 2.3.1.-). Catalysed by fatty acid synthase, bacteria type: CJ187_008950.

[Modules complete in this genome]
- beta-Oxidation, acyl-CoA synthesis (M00086)
- Fatty acid biosynthesis, elongation (M00083)
